Glutathione biosynthesis in Clostridium bornimense

Class: Sulfur metabolism. Proteins placed by automatic annotation (unreviewed entries).

Sub-pathway: glutathione from L-cysteine and L-glutamate
Step 1 of 2: glutamate--cysteine ligase (EC 6.3.2.2); glutathione synthase (EC 6.3.2.3). Genes: gshAB (CM240_3056, W6S0A7)
  L-cysteine + L-glutamate + ATP = gamma-L-glutamyl-L-cysteine + ADP + phosphate + H(+) [RHEA:13285]
  gamma-L-glutamyl-L-cysteine + glycine + ATP = glutathione + ADP + phosphate + H(+) [RHEA:13557]
